DNA replication in Hermanssonia centrifuga

Class: Genetic information processing. Proteins placed by automatic annotation (unreviewed entries).

Member: ribonucleoside-diphosphate reductase (EC 1.17.4.1). Genes: PHLCEN_2v13592 (A0A2R6NDW7), EW026_g6260 (A0A4S4KBK0)
  a 2'-deoxyribonucleoside 5'-diphosphate + [thioredoxin]-disulfide + H2O = a ribonucleoside 5'-diphosphate + [thioredoxin]-dithiol [RHEA:23252]
